XMP biosynthesis via de novo pathway in Paenibacillus xylanivorans

Class: Purine metabolism. Proteins placed by automatic annotation (unreviewed entries).

Sub-pathway: XMP from IMP
Step 1 of 1: IMP dehydrogenase (EC 1.1.1.205). Genes: guaB (AMS66_00750, A0A0M9BU15)
  IMP + NAD(+) + H2O = XMP + NADH + H(+) [RHEA:11708]
